EMBL GEMs Cellulomonas gilvus ATCC 13127: Transport
Organism: Cellulomonas gilvus ATCC 13127
74 reactions and 68 genes.
The model file names no subsystems; reactions are grouped by the subsystem or pathway that their identifiers have in BiGG, VMH, KEGG or MetaCyc, so a group may be only a fragment of its pathway.

- H+ [extracellular space] + 2-Phosphoglycolate [extracellular space] ⇌ 2-Phosphoglycolate [cytosol] + H+ [cytosol]. 2 Phosphoglycolate transport inout via proton symport, no gene assigned.
- L Arabinitol [extracellular space] ⇌ L Arabinitol [cytosol]. L arabinitol transport via passive diffusion, no gene assigned.
- Acetyl-cystine-bimane [cytosol] ⇌ Acetyl-cystine-bimane [extracellular space]. ACYSBMNt, no gene assigned.
- ATP [cytosol] + H2O [cytosol] + L-Arabinose [extracellular space] → ADP [cytosol] + L-Arabinose [cytosol] + H+ [cytosol] + Phosphate [cytosol]. L-arabinose transport via ABC system (EC 3.6.3.17), encoded by WP_013882853.1 and WP_013883092.1 and WP_095532393.1.
- L-Asparagine [extracellular space] + H+ [extracellular space] ⇌ L-Asparagine [cytosol] + H+ [cytosol]. L asparagine reversible transport via proton symport, no gene assigned.
- L-Aspartate [extracellular space] + H+ [extracellular space] ⇌ L-Aspartate [cytosol] + H+ [cytosol]. L aspartate reversible transport via proton symport, encoded by WP_013884301.1.
- Bimane [cytosol] ⇌ Bimane [extracellular space]. BMNt, no gene assigned.
- ATP [cytosol] + Calcium [cytosol] + H2O [cytosol] → ADP [cytosol] + H+ [cytosol] + Phosphate [cytosol] + Calcium [extracellular space]. Calcium efflux  via ABC system (EC 3.6.3, 3.6.3.8), encoded by WP_013882889.1.
- Calcium [cytosol] + H+ [extracellular space] ⇌ H+ [cytosol] + Calcium [extracellular space]. Calcium transport inout via proton antiporter, no gene assigned.
- ATP [cytosol] + Cadmium [cytosol] + H2O [cytosol] → ADP [cytosol] + H+ [cytosol] + Phosphate [cytosol] + Cadmium [extracellular space]. Cadmium transport out via ABC system (EC 3.6.3.46), encoded by WP_013882305.1 or WP_013882315.1.
- Cadmium [cytosol] + H+ [extracellular space] + Potassium [extracellular space] → H+ [cytosol] + Potassium [cytosol] + Cadmium [extracellular space]. Cadminum transport out via antiport, encoded by WP_013885028.1.
- ATP [cytosol] + H2O [cytosol] + Choline [extracellular space] → ADP [cytosol] + Choline [cytosol] + H+ [cytosol] + Phosphate [cytosol]. Choline transport via ABC system, encoded by WP_013884380.1 and WP_013884381.1 and WP_041574193.1 and WP_081465366.1.
- H+ [cytosol] + 2 Chloride [extracellular space] ⇌ 2 Chloride [cytosol] + H+ [extracellular space]. Chloride transport via proton antiport (2:1) (periplasm), no gene assigned.
- Co2+ [cytosol] ⇌ Co2+ [extracellular space]. Cobalt (Co+2) transport via diffusion (extracellular to cytoplasm), encoded by WP_013883049.1.
- Cys-Gly [extracellular space] + H+ [extracellular space] → Cys-Gly [cytosol] + H+ [cytosol]. Cys Gly transport in via symport, no gene assigned.
- H+ [extracellular space] + Diacetyl [cytosol] → H+ [cytosol] + Diacetyl [extracellular space]. Diacetyl transport out via proton antiport, no gene assigned.
- H+ [extracellular space] + Dextrin [extracellular space] → H+ [cytosol] + Dextrin [cytosol]. Dextrin transport in via proton symport, no gene assigned.
- ATP [cytosol] + H2O [cytosol] + Fe2+ [extracellular space] → ADP [cytosol] + Fe2+ [cytosol] + H+ [cytosol] + Phosphate [cytosol]. Iron (II) transport via ABC system, encoded by WP_013882736.1 or WP_013885016.1.
- ATP [cytosol] + H2O [cytosol] + Fe3+ [extracellular space] → ADP [cytosol] + Fe3+ [cytosol] + H+ [cytosol] + Phosphate [cytosol]. Iron (III) transport via ABC system (EC 3.6.3.30), encoded by WP_013885016.1.
- Fe3+ [extracellular space] → Fe3+ [cytosol]. Ferric iron uptake, plasma membrane, encoded by WP_013884520.1 and WP_013884521.1 and WP_013884522.1.
- H+ [extracellular space] + Folate [extracellular space] ⇌ H+ [cytosol] + Folate [cytosol]. Folate transport via proton simport, no gene assigned.
- Formate [cytosol] + H+ [extracellular space] → H+ [cytosol] + Formate [extracellular space]. Formate transport out via proton antiport, no gene assigned.
- Phosphoenolpyruvate [cytosol] + D-Fructose [extracellular space] → D-Fructose 1-phosphate [cytosol] + Pyruvate [cytosol]. D-fructose transport via PEP:Pyr PTS, encoded by WP_013882934.1 and WP_013882936.1.
- D-Fructose [periplasm] + H+ [periplasm] → D-Fructose [cytosol] + H+ [cytosol]. D-fructose transport in via proton symport (periplasm), encoded by WP_013884661.1.
- ATP [cytosol] + H2O [cytosol] + D-Glucose [extracellular space] → ADP [cytosol] + D-Glucose [cytosol] + H+ [cytosol] + Phosphate [cytosol]. D-glucose transport via ABC system (EC 3.6.3.17), encoded by WP_013882725.1 and WP_013882727.1 and WP_041574378.1.
- D-Glucuronate [extracellular space] + H+ [extracellular space] ⇌ D-Glucuronate [cytosol] + H+ [cytosol]. D-glucuronate transport via proton symport, reversible, no gene assigned.
- ATP [cytosol] + H2O [cytosol] + Beta-1,3/1,4-glucan (Barley, n=6, Glc beta1->3,4 Glc) [extracellular space] → ADP [cytosol] + H+ [cytosol] + Phosphate [cytosol] + Beta-1,3/1,4-glucan (Barley, n=6, Glc beta1->3,4 Glc) [cytosol]. Glucan transport via ATP transporter, no gene assigned.
- ATP [cytosol] + H2O [cytosol] + Beta-1,3/1,4-glucan (Barley, n=4, Glc beta1->3,4 Glc) [extracellular space] → ADP [cytosol] + H+ [cytosol] + Phosphate [cytosol] + Beta-1,3/1,4-glucan (Barley, n=4, Glc beta1->3,4 Glc) [cytosol]. Glucan transport via ATP transporter, no gene assigned.
- L-Glutamate [extracellular space] + H+ [extracellular space] ⇌ L-Glutamate [cytosol] + H+ [cytosol]. L glutamate transport via proton symport  reversible, encoded by WP_013884301.1.
- ATP [cytosol] + H2O [cytosol] + Glycine betaine [extracellular space] → ADP [cytosol] + Glycine betaine [cytosol] + H+ [cytosol] + Phosphate [cytosol]. Glycine betaine transport via ABC system, encoded by WP_013884380.1 and WP_013884381.1 and WP_041574193.1 and WP_081465366.1.
- Glycine betaine [extracellular space] + H+ [extracellular space] ⇌ Glycine betaine [cytosol] + H+ [cytosol]. Glycine betaine transport via proton symport, reversible, no gene assigned.
- ATP [cytosol] + H2O [cytosol] + Glycerol 3-phosphate [extracellular space] → ADP [cytosol] + Glycerol 3-phosphate [cytosol] + H+ [cytosol] + Phosphate [cytosol]. Sn-Glycerol 3-phosphate transport via ABC system (EC 3.6.3.20), encoded by (WP_013883083.1 and WP_013883091.1 and WP_013884415.1) or (WP_013882453.1 and WP_013884414.1 and WP_013884415.1 and WP_013884572.1).
- Glycerol [extracellular space] → Glycerol [cytosol]. Glycerol transport via uniport (facilitated diffusion), encoded by WP_013882335.1.
- H+ [periplasm] + Hexadecanoate (n-C16:0) [periplasm] → H+ [cytosol] + Hexadecanoate (n-C16:0) [cytosol]. Hexadecanoate transport via proton symport, encoded by WP_041574273.1.
- H+ [extracellular space] + L-Histidine [extracellular space] ⇌ H+ [cytosol] + L-Histidine [cytosol]. L histidine reversible transport via proton symport, encoded by WP_013882480.1.
- Indole 3 acetaldehyde [cytosol] ⇌ Indole 3 acetaldehyde [extracellular space]. Indoleacetaldehyde transport  extracellular, no gene assigned.
- H+ [extracellular space] + Myo-Inositol [extracellular space] ⇌ H+ [cytosol] + Myo-Inositol [cytosol]. Inositol transport in via proton symport, no gene assigned.
- Phosphoenolpyruvate [cytosol] + Lactose [extracellular space] → Pyruvate [cytosol] + Lactose-6-phosphate [cytosol]. Lactose transport via PEP:Pyr PTS, no gene assigned.
- ATP [cytosol] + H2O [cytosol] + Lactose [extracellular space] → ADP [cytosol] + H+ [cytosol] + Lactose [cytosol] + Phosphate [cytosol]. Lactose transport via ABC system (import), encoded by WP_013884414.1 and WP_013884572.1 and WP_013884573.1.
- ATP [cytosol] + H2O [cytosol] + Laminaribiose [extracellular space] → ADP [cytosol] + H+ [cytosol] + Phosphate [cytosol] + Laminaribiose [cytosol]. Laminoribiose transport via ABC-transporter, no gene assigned.
- ATP [cytosol] + H2O [cytosol] + Maltose [extracellular space] → ADP [cytosol] + H+ [cytosol] + Maltose [cytosol] + Phosphate [cytosol]. Maltose transport via ABC system (EC 3.6.3.19), encoded by WP_013882725.1 and WP_013882727.1 and WP_041574378.1.
- ATP [cytosol] + H2O [cytosol] + Maltoheptaose [extracellular space] → ADP [cytosol] + H+ [cytosol] + Maltoheptaose [cytosol] + Phosphate [cytosol]. MALTHPabc, encoded by WP_013882725.1 and WP_013882727.1 and WP_041574378.1.
- Phosphoenolpyruvate [cytosol] + D-Mannose [extracellular space] → D-Mannose 6-phosphate [cytosol] + Pyruvate [cytosol]. D-mannose transport via PEP:Pyr PTS, encoded by WP_013882934.1.
- ATP [cytosol] + H2O [cytosol] + Mannotetraose [extracellular space] → ADP [cytosol] + H+ [cytosol] + Phosphate [cytosol] + Mannotetraose [cytosol]. Mannotetraose transport via ABC transporter, no gene assigned.
- ATP [cytosol] + H2O [cytosol] + L-Methionine [extracellular space] → ADP [cytosol] + H+ [cytosol] + L-Methionine [cytosol] + Phosphate [cytosol]. L-methionine transport via ABC system, encoded by WP_013883388.1 and WP_013883389.1 and WP_013883390.1.
- Magnesium [extracellular space] → Magnesium [cytosol]. Magnesium transport in/out via permease (no H+), encoded by WP_013883000.1 or WP_013883049.1.
- ATP [cytosol] + H2O [cytosol] + Mn2+ [extracellular space] → ADP [cytosol] + H+ [cytosol] + Mn2+ [cytosol] + Phosphate [cytosol]. Manganese transport via ABC system (EC 3.6.3.35), encoded by WP_013883026.1.
- H+ [extracellular space] + Mn2+ [extracellular space] → H+ [cytosol] + Mn2+ [cytosol]. Manganese transport in via proton symport, encoded by WP_081465444.1.
- Sodium [cytosol] + 2 H+ [extracellular space] → 2 H+ [cytosol] + Sodium [extracellular space]. Sodium proton antiporter (H:NA is 2), encoded by WP_013883060.1.
- Phthiocerol dimycocerosate A (Mtb) [cytosol] → Phthiocerol dimycocerosate A (Mtb) [extracellular space]. Pdima translocase, no gene assigned.
- ATP [cytosol] + H2O [cytosol] + Phosphate [extracellular space] → ADP [cytosol] + H+ [cytosol] + 2 Phosphate [cytosol]. Phosphate transport via ABC system (EC 3.6.3.27), encoded by WP_013882438.1.
- ATP [cytosol] + H2O [cytosol] + L-Proline [extracellular space] → ADP [cytosol] + H+ [cytosol] + Phosphate [cytosol] + L-Proline [cytosol]. L-proline transport via ABC system, encoded by WP_013884380.1 and WP_013884381.1 and WP_041574193.1 and WP_081465366.1.
- H+ [extracellular space] + Raffinose [extracellular space] → H+ [cytosol] + Raffinose [cytosol]. Raffinose transport in via proton symport, no gene assigned.
- ATP [cytosol] + H2O [cytosol] + D-Ribose [extracellular space] → ADP [cytosol] + H+ [cytosol] + Phosphate [cytosol] + D-Ribose [cytosol]. D-ribose transport via ABC system (EC 3.6.3.17), encoded by (WP_013882725.1 and WP_013882727.1 and WP_041574378.1) or (WP_013884589.1 and WP_013884590.1 and WP_013884591.1 and WP_013884592.1).
- ATP [cytosol] + H2O [cytosol] + L-Serine [periplasm] → ADP [cytosol] + H+ [cytosol] + Phosphate [cytosol] + L-Serine [cytosol]. L-serine transport via ABC system (periplasm), encoded by WP_013883642.1 and WP_013883643.1 and WP_013883644.1 and WP_013883645.1 and WP_013883646.1.
- H+ [extracellular space] + Sulfate [extracellular space] → H+ [cytosol] + Sulfate [cytosol]. Sulfate transport in via proton symport, encoded by WP_013883906.1.
- Sulfur [extracellular space] ⇌ Sulfur [cytosol]. Sulfur diffusion, spontaneous (no gene).
- ATP [cytosol] + H2O [cytosol] + Sulfate [extracellular space] → ADP [cytosol] + H+ [cytosol] + Phosphate [cytosol] + Sulfate [cytosol]. Sulfate transport via ABC system (EC 3.6.3.25), encoded by WP_013885119.1 and WP_013885120.1 and WP_013885121.1 and WP_013885122.1.
- ATP [cytosol] + H2O [cytosol] + Taurine [extracellular space] → ADP [cytosol] + H+ [cytosol] + Phosphate [cytosol] + Taurine [cytosol]. Taurine transport via ABC system (EC 3.6.3.36), no gene assigned.
- ATP [cytosol] + H2O [cytosol] + Thiamin [extracellular space] → ADP [cytosol] + H+ [cytosol] + Phosphate [cytosol] + Thiamin [cytosol]. Thiamine transport via ABC system, encoded by WP_013882663.1 and WP_013885048.1 and WP_013885049.1.
- H+ [extracellular space] + Thymine [extracellular space] ⇌ H+ [cytosol] + Thymine [cytosol]. Thymine transport inout via proton symport, no gene assigned.
- ATP [cytosol] + H2O [cytosol] + Trehalose [extracellular space] → ADP [cytosol] + H+ [cytosol] + Phosphate [cytosol] + Trehalose [cytosol]. Trehalose  transport via ABC system, encoded by WP_013882725.1 and WP_013882727.1 and WP_041574378.1.
- ATP [cytosol] + H2O [cytosol] + Thiosulfate [extracellular space] → ADP [cytosol] + H+ [cytosol] + Phosphate [cytosol] + Thiosulfate [cytosol]. Thiosulfate transport via ABC system (EC 3.6.3.25), encoded by WP_013885119.1 and WP_013885120.1 and WP_013885121.1 and WP_013885122.1.
- H+ [extracellular space] + Uracil [extracellular space] → H+ [cytosol] + Uracil [cytosol]. Uracil transport in via proton symport, encoded by WP_013884887.1.
- ATP [cytosol] + H2O [cytosol] + Xylotriose [extracellular space] → ADP [cytosol] + H+ [cytosol] + Phosphate [cytosol] + Xylotriose [cytosol]. Xylotriose ABC transport, no gene assigned.
- ATP [cytosol] + H2O [cytosol] + D-Xylose [extracellular space] → ADP [cytosol] + H+ [cytosol] + Phosphate [cytosol] + D-Xylose [cytosol]. D-xylose transport via ABC system, encoded by (WP_013882725.1 and WP_013882727.1 and WP_041574378.1) or (WP_013884330.1 and WP_013884331.1 and WP_013884332.1).
- ATP [cytosol] + H2O [cytosol] + Xylan (4 backbone units, 1 glcur side chain) [extracellular space] → ADP [cytosol] + H+ [cytosol] + Phosphate [cytosol] + Xylan (4 backbone units, 1 glcur side chain) [cytosol]. Oligo-xylan ABC transport, no gene assigned.
- ATP [cytosol] + H2O [cytosol] + Xylobiose [extracellular space] → ADP [cytosol] + H+ [cytosol] + Phosphate [cytosol] + Xylobiose [cytosol]. Xylobiose ABC transport, no gene assigned.
- ATP [cytosol] + H2O [cytosol] + Cu2+ [extracellular space] → ADP [cytosol] + Cu2+ [cytosol] + H+ [cytosol] + Phosphate [cytosol]. Copper transport via ABC system (EC 3.6.3.4), encoded by WP_013885126.1.
- ATP [cytosol] + Cu2+ [cytosol] + H2O [cytosol] → ADP [cytosol] + H+ [cytosol] + Phosphate [cytosol] + Cu2+ [extracellular space]. Copper export via ATPase (EC 3.6.3.4), encoded by WP_013882189.1 or WP_013884821.1 or WP_013885126.1.
- H+ [extracellular space] + Nitrite [extracellular space] ⇌ H+ [cytosol] + Nitrite [cytosol]. Nitrite transport in via proton symport, reversible, encoded by WP_013884650.1.
- Nitrite [cytosol] + Nitrate [extracellular space] → Nitrate [cytosol] + Nitrite [extracellular space]. Nitrate transport in via nitrite antiport, encoded by WP_013885029.1.
- Zinc [cytosol] + H+ [extracellular space] + Potassium [extracellular space] → H+ [cytosol] + Potassium [cytosol] + Zinc [extracellular space]. Zinc transport out via antiport, encoded by WP_013885028.1.
- ATP [cytosol] + H2O [cytosol] + Zinc [extracellular space] → ADP [cytosol] + H+ [cytosol] + Phosphate [cytosol] + Zinc [cytosol]. Zinc transport via ABC system (EC 3.6.3.5), encoded by WP_013883026.1.